Organism: Weizmannia acidilactici. Proteins placed by automatic annotation (unreviewed entries).

Sub-pathway: (S)-allantoin from urate
Step 3 of 3: 2-oxo-4-hydroxy-4-carboxy-5-ureidoimidazoline decarboxylase (EC 4.1.1.97). Genes: BpJC7_11250 (A0A5J4J499)
  5-hydroxy-2-oxo-4-ureido-2,5-dihydro-1H-imidazole-5-carboxylate + H(+) = (S)-allantoin + CO2 [RHEA:26301]

Pathway: urate degradation (purine metabolism) in Weizmannia acidilactici.
